Pathway: Human T-cell leukemia virus 1 infection - Galeopterus variegatus (Sunda flying lemur)
KEGG pathway gvr05166
Organism: Galeopterus variegatus (Sunda flying lemur) (Eukaryotes > Animals > Mammals > Dermoptera)
Genes are placed on KEGG's reference pathway by orthology. The organism may not use every step.
Class: Human Diseases > Infectious disease: viral

Human T-cell leukemia virus type 1 (HTLV-1) is a pathogenic retrovirus that is associated with adult T-cell leukemia/lymphoma (ATL). It is also strongly implicated in non-neoplastic chronic inflammatory diseases such as HTLV-1-associated myelopathy/tropical spastic paraparesis (HAM/TSP). Expression of Tax, a viral regulatory protein is critical to the pathogenesis. Tax is a transcriptional co-factor that interfere several signaling pathways related to anti-apoptosis or cell proliferation. The modulation of the signaling by Tax involve its binding to transcription factors like CREB/ATF, NF-kappa B, and SRF.

[Interactions and regulation (reference wiring, genes placed by orthology)]
MYC induces expression of CCND2.
ITGAL/ITGB2 binds ICAM1.
ICAM1 activates HRAS/KRAS/NRAS.
HRAS/KRAS/NRAS activates MAP2K1/MAP2K2.
MAP2K1/MAP2K2 activates MAPK1/MAPK3.
ICAM1 binds ITGAL/ITGB2.
CALR/103596637 [CALR] indirectly activates Calcium cation.
Calcium cation activates PPP3CA group (PPP3CA, PPP3CC, PPP3CB, PPP3R2).
PPP3CA group activates NFATC1 group (NFATC1, NFATC2, NFATC3, NFATC4) by dephosphorylation.
NFATC1 group induces expression of IL2.
CANX indirectly activates Calcium cation.
IL2RB/IL2RG activates JAK1/JAK3.
JAK1/JAK3 activates STAT5A/103595352 [STAT5B] by phosphorylation.
STAT5A/103595352 [STAT5B] induces expression of IL2.
B2M binds 103609219 [MHC1] group (103609219 [MHC1], 103610244 [MHC1], 103602353 [MHC1], 103610772 [MHC1], 103606064 [MHC1], 103586434 [MHC1], 103592560 [MHC1]).
FDPS indirectly activates HRAS/KRAS/NRAS.
CDKN2B inhibits the complex of CDK4 + CCND1/CCND2/CCND3.
The complex of CDK4 + CCND1/CCND2/CCND3 phosphorylates RB1.
RB1 dissociates from E2F1/E2F2/E2F3.
103588751 [MAD1] activates the complex of BUB1B + MAD2L1 + BUB3.
MAD2L1 inhibits CDC20.
BUB1B inhibits JUN.
JUN induces expression of MMP7.
ANAPC1 group (ANAPC1, ANAPC2, CDC27, ANAPC4, ANAPC5, CDC16, ANAPC7, CDC23, ANAPC11, CDC26, ANAPC13, ANAPC15, ANAPC16, 103594690 [APC10], 103598916 [APC16]) inhibits PTTG1 and CCNB2/103602482 [CCNB2] by ubiquitination.
PTTG1 inhibits ESPL1.
ATM/103601244 [ATR] activates CHEK1/CHEK2/103583154 [CHEK1] by phosphorylation.
CHEK1/CHEK2/103583154 [CHEK1] activates TP53 by phosphorylation.
TP53 induces expression of CDKN1A.
CDKN1A inhibits the complex of CCNA1 group (CCNA1, CCNA2, CCNE2, CCNE1) + CDK2.
The complex of CCNA1 group + CDK2 phosphorylates RB1.
CDKN2A inhibits the complex of CDK4 + CCND1/CCND2/CCND3.
TNF activates TNFRSF1A.
TNFRSF1A indirectly activates MAP3K1 and MAP3K3.
MAP3K3 activates the complex of IKBKB + IKBKG + CHUK by phosphorylation.
The complex of IKBKB + IKBKG + CHUK phosphorylates NFKBIA.
NFKBIA dissociates from NFKB1/RELA.
NFKB1/RELA induces expression of IL2, 103607987 [IL2RA], IL15, IL15RA, IL6, CSF2, LTA, BCL2L1 and XIAP/103610749 [XIAP].
MAP3K1 activates MAP2K4 by phosphorylation.
MAP2K4 activates MAPK8 group (MAPK8, MAPK9, 103582610 [JNK], 103603521 [JNK]) by phosphorylation.
MAPK8 group activates JUN by phosphorylation.
IL1R1/IL1R2 indirectly activates MAP3K3.
103582933 [TRAV]/103604227 [TRAV]/103605353 [TRBV] indirectly activates MAP3K3.
PIK3R3 group (PIK3R3, PIK3R2, PIK3R1, PIK3CD, PIK3CA, PIK3CB) activates Phosphatidylinositol-3,4,5-trisphosphate.
Phosphatidylinositol-3,4,5-trisphosphate activates AKT1 group (AKT1, AKT3, AKT2, 103605698 [AKT]).
AKT1 group indirectly activates JUN and the complex of IKBKB + IKBKG + CHUK.
103601545 [DLG1] activates PTEN.
PTEN inhibits Phosphatidylinositol-3,4,5-trisphosphate.
CD3D/CD3E/CD3G indirectly activates MAP3K3.
LTBR indirectly activates MAP3K14.
MAP3K14 activates CHUK by phosphorylation.
CHUK activates RELB/NFKB2.
RELB/NFKB2 induces expression of IL2, 103607987 [IL2RA], IL15, IL15RA, IL6, CSF2, LTA, BCL2L1 and XIAP/103610749 [XIAP].
CD40 indirectly activates MAP3K14.
TNFRSF13C indirectly activates MAP3K14.
IKBKG activates CHUK.
TGFB2 group (TGFB2, TGFB3, 103599185 [TGFB1], 103599191 [TGFB1]) activates TGFBR1/TGFBR2.
TGFBR1/TGFBR2 activates SMAD2/SMAD3 by phosphorylation.
ADCY1 group (ADCY1, ADCY2, ADCY3, ADCY4, ADCY5, ADCY6, ADCY7, ADCY8, ADCY9, 103583204 [ADCY7]) activates 3',5'-Cyclic AMP.
3',5'-Cyclic AMP activates PRKACB/PRKACA.
PRKACB/PRKACA activates CREB1 group (CREB1, CREB3, CREB3L1, CREB3L2, CREB3L4, CREB3L3, ATF2, ATF4, CREB5, ATF6B, 103584009 [CREB3]) by phosphorylation.
CREB1 group induces expression of CCND1.
NFYB/103605486 [NFYB] induces expression of 103608747 [MHC2] group (103608747 [MHC2], 103602253 [MHC2], 103602254 [MHC2], 103602258 [MHC2], 103602259 [MHC2], 103602260 [MHC2], 103610538 [MHC2], 103581584 [MHC2], 103582505 [MHC2], 103582509 [MHC2], 103582925 [MHC2], 103583986 [MHC2], 103584069 [MHC2], 103597932 [MHC2], 103597933 [MHC2]).
The complex of SRF + ELK4 group (ELK4, ELK1, SPI1, ETS1, ETS2) induces expression of FOS, EGR1, FOSL1 and EGR2.
TCF3 induces expression of POLB, LCK, BAX and CDKN2C.

[Genes]
SLC2A1 (103590819): solute carrier family 2, facilitated glucose transporter member 1 [K07299]
NRP1 (103606832): neuropilin-1 [K06724]
MYC (103587820): myc proto-oncogene protein [K04377]
TRRAP (103604206): transformation/transcription domain-associated protein isoform X1 [K08874]
KAT5 (103595328): histone acetyltransferase KAT5 isoform X1 [K11304; EC 2.3.1.48]
CCND2 (103603964): G1/S-specific cyclin-D2 [K10151]
ITGAL (103609616): integrin alpha-L isoform X1 [K05718]
ITGB2 (103599334): integrin beta-2 [K06464]
ICAM1 (103594756): intercellular adhesion molecule 1 [K06490]
HRAS (103610513): GTPase HRas isoform X1 [K02833]
KRAS (103599501): GTPase KRas [K07827]
NRAS (103589329): GTPase NRas [K07828]
MAP2K1 (103596129): dual specificity mitogen-activated protein kinase kinase 1 [K04368; EC 2.7.12.2]
MAP2K2 (103600170): dual specificity mitogen-activated protein kinase kinase 2 isoform X1 [K04369; EC 2.7.12.2]
MAPK1 (103592192): mitogen-activated protein kinase 1 [K04371; EC 2.7.11.24]
MAPK3 (103600324): mitogen-activated protein kinase 3 [K04371; EC 2.7.11.24]
CD4 (103586411): T-cell surface glycoprotein CD4 [K06454]
TLN1 (103594553): talin-1 [K06271]
103608330: talin-2 [K06271]
RANBP3 (103602492): ran-binding protein 3 isoform X1 [K15304]
103583871: GTP-binding nuclear protein Ran [K07936]
103605991: GTP-binding nuclear protein Ran [K07936]
103586185: GTP-binding nuclear protein Ran-like [K07936]
XPO1 (103601388): exportin-1 [K14290]
103596637: calreticulin-like [K08057]
CALR (103585635): calreticulin [K08057]
CANX (103597477): calnexin [K08054]
PPP3CA (103591114): serine/threonine-protein phosphatase 2B catalytic subunit alpha isoform [K04348; EC 3.1.3.16]
PPP3CC (103598106): serine/threonine-protein phosphatase 2B catalytic subunit gamma isoform isoform X1 [K04348; EC 3.1.3.16]
PPP3CB (103598210): serine/threonine-protein phosphatase 2B catalytic subunit beta isoform isoform X1 [K04348; EC 3.1.3.16]
PPP3R2 (103604521): calcineurin subunit B type 2 isoform X1 [K06268]
NFATC1 (103585050): nuclear factor of activated T-cells, cytoplasmic 1 [K04446]
NFATC2 (103598251): nuclear factor of activated T-cells, cytoplasmic 2 isoform X1 [K17332]
NFATC3 (103586032): nuclear factor of activated T-cells, cytoplasmic 3 [K17333]
NFATC4 (103590142): nuclear factor of activated T-cells, cytoplasmic 4 isoform X1 [K17334]
IL2RB (103606392): interleukin-2 receptor subunit beta [K05069]
IL2RG (103586318): cytokine receptor common subunit gamma [K05070]
JAK1 (103591505): tyrosine-protein kinase JAK1 [K11217; EC 2.7.10.2]
JAK3 (103593677): tyrosine-protein kinase JAK3 [K11218; EC 2.7.10.2]
STAT5A (103595355): signal transducer and activator of transcription 5A [K11223]
103595352: LOW QUALITY PROTEIN: signal transducer and activator of transcription 5B-like [K11224]
IL2 (103593609): interleukin-2 [K05429]
103609219: LOW QUALITY PROTEIN: HLA class I histocompatibility antigen, A-11 alpha chain-like [K06751]
103610244: LOW QUALITY PROTEIN: saoe class I histocompatibility antigen, A alpha chain-like [K06751]
103602353: patr class I histocompatibility antigen, A-126 alpha chain-like [K06751]
103610772: patr class I histocompatibility antigen, A-126 alpha chain-like [K06751]
103606064: patr class I histocompatibility antigen, A-2 alpha chain [K06751]
103586434: LOW QUALITY PROTEIN: saoe class I histocompatibility antigen, A alpha chain-like [K06751]
103592560: HLA class I histocompatibility antigen, alpha chain E-like [K06751]
B2M (103601963): beta-2-microglobulin [K08055]
FDPS (103603650): farnesyl pyrophosphate synthase isoform X1 [K00787; EC 2.5.1.1, 2.5.1.10]
VDAC1 (103592400): voltage-dependent anion-selective channel protein 1 [K05862]
SLC25A4 (103602232): ADP/ATP translocase 1 [K05863]
SLC25A5 (103589291): ADP/ATP translocase 2 [K05863]
SLC25A31 (103597742): ADP/ATP translocase 4 [K05863]
SLC25A6 (103586826): ADP/ATP translocase 3 [K05863]
VDAC2 (103605434): voltage-dependent anion-selective channel protein 2 [K15040]
103589264: voltage-dependent anion channel protein 3 [K15041]
TSPO (103595193): translocator protein [K05770]
TSPO2 (103591054): translocator protein 2 [K05770]
VAC14 (103588108): protein VAC14 homolog [K15305]
RANBP1 (103600299): ran-specific GTPase-activating protein isoform X1 [K15306]
103588751: mitotic spindle assembly checkpoint protein MAD1-like [K06679]
MAD2L1 (103598414): mitotic spindle assembly checkpoint protein MAD2A [K02537]
BUB1B (103591299): mitotic checkpoint serine/threonine-protein kinase BUB1 beta [K06637; EC 2.7.11.1]
BUB3 (103595986): mitotic checkpoint protein BUB3 isoform X1 [K02180]
ANAPC1 (103592413): anaphase-promoting complex subunit 1 isoform X1 [K03348]
ANAPC2 (103593494): anaphase-promoting complex subunit 2 [K03349]
CDC27 (103582008): cell division cycle protein 27 homolog [K03350]
ANAPC4 (103594030): anaphase-promoting complex subunit 4 isoform X1 [K03351]
ANAPC5 (103588690): anaphase-promoting complex subunit 5 isoform X1 [K03352]
CDC16 (103598617): cell division cycle protein 16 homolog isoform X1 [K03353]
ANAPC7 (103588682): anaphase-promoting complex subunit 7 isoform X1 [K03354]
CDC23 (103590547): cell division cycle protein 23 homolog isoform X1 [K03355]
103594690: anaphase-promoting complex subunit 10-like [K03357]
ANAPC11 (103593332): anaphase-promoting complex subunit 11 [K03358]
CDC26 (103587269): anaphase-promoting complex subunit CDC26 [K03359]
ANAPC13 (103586871): anaphase-promoting complex subunit 13 [K12456]
ANAPC15 (103585876): anaphase-promoting complex subunit 15 [K25228]
ANAPC16 (103598481): anaphase-promoting complex subunit 16 [K25229]
103598916: anaphase-promoting complex subunit 16-like [K25229]
CDC20 (103598282): cell division cycle protein 20 homolog [K03363]
PTTG1 (103602622): securin isoform X1 [K06635]
ESPL1 (103592226): separin [K02365; EC 3.4.22.49]
103602482: LOW QUALITY PROTEIN: G2/mitotic-specific cyclin-B2-like [K21770]
CCNB2 (103593976): G2/mitotic-specific cyclin-B2 [K21770]
CDKN2B (103608705): cyclin-dependent kinase 4 inhibitor B [K04685]
CDKN2A (103608706): cyclin-dependent kinase inhibitor 2A isoform X1 [K06621]
CDK4 (103609174): cyclin-dependent kinase 4 [K02089; EC 2.7.11.22]
CCND1 (103607082): G1/S-specific cyclin-D1 [K04503]
CCND3 (103587459): G1/S-specific cyclin-D3 isoform X1 [K10152]
CDKN1A (103607313): cyclin-dependent kinase inhibitor 1 [K06625]
CCNA1 (103602373): cyclin-A1 [K06627]
CCNA2 (103608004): cyclin-A2 [K06627]
CCNE2 (103602907): G1/S-specific cyclin-E2 [K06626]
CCNE1 (103603724): G1/S-specific cyclin-E1 [K06626]
CDK2 (103610793): cyclin-dependent kinase 2 isoform X1 [K02206; EC 2.7.11.22]
RB1 (103593663): retinoblastoma-associated protein [K06618]
E2F1 (103586861): transcription factor E2F1 [K17454]
E2F2 (103590624): transcription factor E2F2 [K09389]
E2F3 (103590253): transcription factor E2F3 [K06620]
ATM (103597510): serine-protein kinase ATM [K04728; EC 2.7.11.1]
103601244: serine/threonine-protein kinase ATR [K06640; EC 2.7.11.1]
CHEK1 (103608913): serine/threonine-protein kinase Chk1 [K02216; EC 2.7.11.1]
103583154: serine/threonine-protein kinase Chk1-like [K02216; EC 2.7.11.1]
CHEK2 (103598989): serine/threonine-protein kinase Chk2 [K06641; EC 2.7.11.1]
TP53 (103591400): cellular tumor antigen p53 [K04451]
PIK3R3 (103585463): LOW QUALITY PROTEIN: phosphatidylinositol 3-kinase regulatory subunit gamma [K02649]
PIK3R2 (103593683): phosphatidylinositol 3-kinase regulatory subunit beta [K02649]
PIK3R1 (103608454): phosphatidylinositol 3-kinase regulatory subunit alpha isoform X1 [K02649]
PIK3CD (103586572): phosphatidylinositol 4,5-bisphosphate 3-kinase catalytic subunit delta isoform isoform X1 [K00922; EC 2.7.1.153]
PIK3CA (103586784): phosphatidylinositol 4,5-bisphosphate 3-kinase catalytic subunit alpha isoform [K00922; EC 2.7.1.153]
PIK3CB (103587883): phosphatidylinositol 4,5-bisphosphate 3-kinase catalytic subunit beta isoform [K00922; EC 2.7.1.153]
AKT1 (103596384): RAC-alpha serine/threonine-protein kinase [K04456; EC 2.7.11.1]
AKT3 (103590279): RAC-gamma serine/threonine-protein kinase [K04456; EC 2.7.11.1]
AKT2 (103598325): RAC-beta serine/threonine-protein kinase isoform X1 [K04456; EC 2.7.11.1]
103605698: RAC-gamma serine/threonine-protein kinase-like [K04456; EC 2.7.11.1]
103601545: disks large homolog 1-like [K12076]
PTEN (103592918): phosphatidylinositol 3,4,5-trisphosphate 3-phosphatase and dual-specificity protein phosphatase PTEN [K01110; EC 3.1.3.16, 3.1.3.48, 3.1.3.67]
TNF (103592383): tumor necrosis factor [K03156]
TNFRSF1A (103605365): tumor necrosis factor receptor superfamily member 1A [K03158]
MAP3K1 (103600330): mitogen-activated protein kinase kinase kinase 1 [K04416; EC 2.7.11.25]
MAP2K4 (103600274): dual specificity mitogen-activated protein kinase kinase 4 [K04430; EC 2.7.12.2]
103582610: mitogen-activated protein kinase 9-like isoform X1 [K04440; EC 2.7.11.24]
103603521: mitogen-activated protein kinase 10 [K04440; EC 2.7.11.24]
MAPK8 (103585627): mitogen-activated protein kinase 8 [K04440; EC 2.7.11.24]
MAPK9 (103606635): mitogen-activated protein kinase 9 isoform X1 [K04440; EC 2.7.11.24]
JUN (103592390): transcription factor AP-1 [K04448]
MMP7 (103596076): matrilysin [K01397; EC 3.4.24.23]
IL1R1 (103610948): interleukin-1 receptor type 1 [K04386]
IL1R2 (103610385): interleukin-1 receptor type 2 [K04387]
103582933: T cell receptor alpha chain V region [K10784]
103604227: T cell receptor alpha chain V region [K10784]
103605353: T-cell receptor beta chain V region [K10785]
CD3D (103592269): T-cell surface glycoprotein CD3 delta chain isoform X1 [K06450]
CD3E (103592268): T-cell surface glycoprotein CD3 epsilon chain [K06451]
CD3G (103592270): T-cell surface glycoprotein CD3 gamma chain [K06452]
MAP3K3 (103589229): mitogen-activated protein kinase kinase kinase 3 [K04421; EC 2.7.11.25]
CHUK (103588798): inhibitor of nuclear factor kappa-B kinase subunit alpha [K04467; EC 2.7.11.10]
IKBKB (103589266): inhibitor of nuclear factor kappa-B kinase subunit beta [K07209; EC 2.7.11.10]
IKBKG (103604367): NF-kappa-B essential modulator [K07210]
NFKBIA (103591436): LOW QUALITY PROTEIN: NF-kappa-B inhibitor alpha [K04734]
NFKB1 (103597025): nuclear factor NF-kappa-B p105 subunit [K02580]
RELA (103595334): transcription factor p65 [K04735]
GPS2 (103591429): G protein pathway suppressor 2 [K15307]
LTBR (103605117): tumor necrosis factor receptor superfamily member 3 [K03159]
CD40 (103589570): tumor necrosis factor receptor superfamily member 5 isoform X1 [K03160]
TNFRSF13C (103591922): tumor necrosis factor receptor superfamily member 13C [K05151]
MAP3K14 (103595998): mitogen-activated protein kinase kinase kinase 14 [K04466; EC 2.7.11.25]
RELB (103602190): transcription factor RelB [K09253]
NFKB2 (103588100): nuclear factor NF-kappa-B p100 subunit isoform X1 [K04469]
ZFP36 (103598176): tristetraprolin [K15308]
103607987: interleukin 2 receptor alpha [K05068]
IL15 (103607305): interleukin-15 [K05433]
IL15RA (103587845): interleukin-15 receptor subunit alpha [K05074]
IL6 (103585928): interleukin-6 [K05405]
CSF2 (103590058): granulocyte-macrophage colony-stimulating factor [K05427]
LTA (103592384): lymphotoxin-alpha [K05468]
BCL2L1 (103594063): bcl-2-like protein 1 isoform X1 [K04570]
103610749: E3 ubiquitin-protein ligase XIAP-like [K04725; EC 2.3.2.27]
XIAP (103608053): E3 ubiquitin-protein ligase XIAP [K04725; EC 2.3.2.27]
103599185: transforming growth factor beta-1 [K13375]
103599191: transforming growth factor beta-1 [K13375]
TGFB2 (103604625): transforming growth factor beta-2 isoform X1 [K13376]
TGFB3 (103585960): transforming growth factor beta-3 [K13377]
TGFBR1 (103587310): TGF-beta receptor type-1 [K04674; EC 2.7.11.30]
TGFBR2 (103591905): TGF-beta receptor type-2 isoform X1 [K04388; EC 2.7.11.30]
SMAD2 (103595293): mothers against decapentaplegic homolog 2 [K04500]
SMAD3 (103590291): mothers against decapentaplegic homolog 3 isoform X1 [K23605]
SMAD4 (103600109): mothers against decapentaplegic homolog 4 isoform X1 [K04501]
ADCY1 (103599611): adenylate cyclase type 1 [K08041; EC 4.6.1.1]
ADCY2 (103597918): adenylate cyclase type 2 [K08042; EC 4.6.1.1]
ADCY3 (103588815): adenylate cyclase type 3 [K08043; EC 4.6.1.1]
ADCY4 (103590144): adenylate cyclase type 4 isoform X1 [K08044; EC 4.6.1.1]
ADCY5 (103588664): adenylate cyclase type 5 [K08045; EC 4.6.1.1]
ADCY6 (103588863): adenylate cyclase type 6 [K08046; EC 4.6.1.1]
ADCY7 (103594947): adenylate cyclase type 7 [K08047; EC 4.6.1.1]
103583204: adenylate cyclase type 7-like [K08047; EC 4.6.1.1]
ADCY8 (103591872): adenylate cyclase type 8 [K08048; EC 4.6.1.1]
ADCY9 (103591384): adenylate cyclase type 9 [K08049; EC 4.6.1.1]
PRKACB (103589593): cAMP-dependent protein kinase catalytic subunit beta isoform X1 [K04345; EC 2.7.11.11]
PRKACA (103585135): cAMP-dependent protein kinase catalytic subunit alpha isoform X1 [K04345; EC 2.7.11.11]
NFYB (103588561): nuclear transcription factor Y subunit beta [K08065]
103605486: nuclear transcription factor Y subunit beta-like [K08065]
103608747: HLA class II histocompatibility antigen, DO beta chain [K06752]
103602253: HLA class II histocompatibility antigen, DM beta chain [K06752]
103602254: HLA class II histocompatibility antigen, DM alpha chain [K06752]
103602258: HLA class II histocompatibility antigen, DO alpha chain [K06752]
103602259: HLA class II histocompatibility antigen, DP alpha 1 chain-like isoform X1 [K06752]
103602260: HLA class II histocompatibility antigen, DP beta 1 chain-like [K06752]
103610538: mamu class II histocompatibility antigen, DR alpha chain [K06752]
103581584: HLA class II histocompatibility antigen, DRB1-10 beta chain-like [K06752]
103582505: HLA class II histocompatibility antigen, DRB1-9 beta chain-like [K06752]
103582509: HLA class II histocompatibility antigen, DRB1-10 beta chain-like [K06752]
103582925: HLA class II histocompatibility antigen, DRB1-4 beta chain-like [K06752]
103583986: HLA class II histocompatibility antigen, DRB1-10 beta chain-like [K06752]
103584069: HLA class II histocompatibility antigen, DRB1-10 beta chain-like [K06752]
103597932: HLA class II histocompatibility antigen, DP alpha 1 chain-like [K06752]
103597933: HLA class II histocompatibility antigen, DP beta 1 chain [K06752]
SRF (103585764): serum response factor [K04378]
ELK4 (103596809): LOW QUALITY PROTEIN: ETS domain-containing protein Elk-4 [K04376]
ELK1 (103594186): ETS domain-containing protein Elk-1 isoform X1 [K04375]
SPI1 (103592089): transcription factor PU.1 isoform X1 [K09438]
ETS1 (103585512): protein C-ets-1 [K02678]
ETS2 (103595890): protein C-ets-2 [K21932]
103581293: TATA-box-binding protein [K03120]
TBPL1 (103596695): TATA box-binding protein-like protein 1 isoform X1 [K03120]
103606962: TATA-box-binding protein-like [K03120]
TBPL2 (103593655): TATA box-binding protein-like protein 2 [K03120]
FOS (103605891): proto-oncogene c-Fos [K04379]
EGR1 (103590540): early growth response protein 1 [K09203]
FOSL1 (103582221): fos-related antigen 1 [K04502]
EGR2 (103607840): E3 SUMO-protein ligase EGR2 [K12496]
CREB1 (103586701): cyclic AMP-responsive element-binding protein 1 isoform X1 [K05870]
CREB3 (103594556): cyclic AMP-responsive element-binding protein 3 [K09048]
CREB3L1 (103588716): cyclic AMP-responsive element-binding protein 3-like protein 1 [K09048]
103584009: cyclic AMP-responsive element-binding protein 3 [K09048]
CREB3L2 (103585217): cyclic AMP-responsive element-binding protein 3-like protein 2 [K09048]
CREB3L4 (103586347): cyclic AMP-responsive element-binding protein 3-like protein 4 isoform X1 [K09048]
CREB3L3 (103600172): cyclic AMP-responsive element-binding protein 3-like protein 3 isoform X1 [K09048]
ATF2 (103605275): cyclic AMP-dependent transcription factor ATF-2 isoform X1 [K04450]
ATF4 (103599295): cyclic AMP-dependent transcription factor ATF-4 [K04374]
CREB5 (103595172): cyclic AMP-responsive element-binding protein 5 isoform X1 [K09047]
ATF6B (103603638): cyclic AMP-dependent transcription factor ATF-6 beta isoform X1 [K09049]
CRTC1 (103596524): CREB-regulated transcription coactivator 1 [K15309]
CRTC2 (103586351): CREB-regulated transcription coactivator 2 isoform X1 [K16333]
CRTC3 (103583960): CREB-regulated transcription coactivator 3 isoform X1 [K16334]
CREBBP (103595030): CREB-binding protein isoform X1 [K04498; EC 2.3.1.48]
EP300 (103591893): histone acetyltransferase p300 [K04498; EC 2.3.1.48]
KAT2B (103609171): histone acetyltransferase KAT2B [K06062; EC 2.3.1.48]
KAT2A (103595344): histone acetyltransferase KAT2A isoform X1 [K06062; EC 2.3.1.48]
TCF3 (103606025): transcription factor E2-alpha isoform X1 [K09063]
POLB (103589265): LOW QUALITY PROTEIN: DNA polymerase beta [K02330; EC 2.7.7.7, 4.2.99.-]
LCK (103594929): tyrosine-protein kinase Lck isoform X1 [K05856; EC 2.7.10.2]
BAX (103587762): apoptosis regulator BAX isoform X1 [K02159]
CDKN2C (103600891): cyclin-dependent kinase 4 inhibitor C [K06622]
MSX2 (103581500): homeobox protein MSX-2 [K09341]
MSX1 (103585843): homeobox protein MSX-1 [K09341]

[Compounds on the reference map, across all species]
Hydrogen peroxide; Calcium cation; Potassium cation; 3',5'-Cyclic AMP; Phosphatidylinositol-3,4,5-trisphosphate

[Related pathways]
Nucleocytoplasmic transport; MAPK signaling pathway; NF-kappa B signaling pathway; Cell cycle; p53 signaling pathway; PI3K-Akt signaling pathway; Apoptosis; TGF-beta signaling pathway; Antigen processing and presentation; T cell receptor signaling pathway; TNF signaling pathway
